Organism: Dyadobacter sediminis. Proteins placed by automatic annotation (unreviewed entries).

Member: anhydro-N-acetylmuramic acid kinase (EC 2.7.1.170). Genes: anmK (FEM55_20640, A0A5R9K7Q7)
  1,6-anhydro-N-acetyl-beta-muramate + ATP + H2O = N-acetyl-D-muramate 6-phosphate + ADP + H(+) [RHEA:24952]

Pathway: 1,6-anhydro-N-acetylmuramate degradation (amino-sugar metabolism) in Dyadobacter sediminis.
